Organism: Desulfotalea psychrophila LSv54, genome GCF_000025945.1 (Thermodesulfobacteriota); 2 of 2 orthologous groups of one pathway present.

- AdhE, Succinate-semialdehyde dehydrogenase (COG1012; EC 1.2.1.16): DP_RS09295 (WP_011189063.1, 500 aa), DP_RS09800 (WP_011189156.1, 504 aa), DP_RS11835 (WP_041277947.1, 510 aa), DP_RS12605 (WP_011189732.1, 546 aa), DP_RS15330 (WP_041278108.1, 475 aa), DP_RS15385 (WP_011190280.1, 475 aa)
- PutA, Proline dehydrogenase (COG0506; EC 1.5.5.2): DP_RS12610 (WP_011189733.1, 303 aa)

Pathway or system: Proline degradation.
